Proline degradation in Nitratidesulfovibrio vulgaris Hildenborough

Genome GCF_000195755.1 (Thermodesulfobacteriota); 2 of 2 orthologous groups present.

- AdhE, Succinate-semialdehyde dehydrogenase (COG1012; EC 1.2.1.16): DVU_RS15485 (WP_010940551.1, 464 aa), DVU_RS15595 (WP_010940575.1, 1006 aa)
  (1) succinate semialdehyde + NADP(+) + H2O = succinate + NADPH + 2 H(+). (2) succinate semialdehyde + NAD(+) + H2O = succinate + NADH + 2 H(+)
- PutA, Proline dehydrogenase (COG0506; EC 1.5.5.2): DVU_RS15595 (WP_010940575.1, 1006 aa)
  L-proline + a quinone = (S)-1-pyrroline-5-carboxylate + a quinol + H(+)
